Pathway: Glutathione metabolism - Permianibacter aggregans
KEGG pathway pagr00480
Organism: Permianibacter aggregans (Prokaryotes > Bacteria > other Gammaproteobacteria > Permianibacter)
The steps and any description are KEGG's general ones. This genome's genes are matched to them by orthology.
Class: Metabolism > Metabolism of other amino acids

Glutathione biosynthesis, glutamate => glutathione (module M00118, complete in this genome)
1) L-Glutamate => gamma-L-Glutamyl-L-cysteine. ATP + L-Glutamate + L-Cysteine <=> ADP + Orthophosphate + gamma-L-Glutamyl-L-cysteine (R00894, EC 6.3.2.2). Catalysed by glutamate---cysteine ligase: E2H98_16180.
2) gamma-L-Glutamyl-L-cysteine => Glutathione. ATP + gamma-L-Glutamyl-L-cysteine + Glycine <=> ADP + Orthophosphate + Glutathione (R00497, EC 6.3.2.3). Catalysed by glutathione synthase: gshB (E2H98_10275).

Further reactions
- NADPH + Glutathione disulfide => NADP+ + Glutathione. 2 Glutathione + NADP+ <=> Glutathione disulfide + NADPH + H+ (R00115, EC 1.8.1.7). Catalysed by glutathione reductase (NADPH): E2H98_19045.
- Glutathione => Glutathione disulfide. Hydrogen peroxide + 2 Glutathione <=> Glutathione disulfide + 2 H2O (R00274, EC 1.11.1.9). Catalysed by glutathione peroxidase: E2H98_17130.
- Glutathione => Cys-Gly + L-Glutamate. Glutathione + H2O <=> Cys-Gly + L-Glutamate (R00494, EC 3.4.19.13). Catalysed by gamma-glutamyltranspeptidase / glutathione hydrolase: ggt (E2H98_06895), ggt (E2H98_08265).
- Cys-Gly => Glycine + L-Cysteine. Cys-Gly + H2O <=> L-Cysteine + Glycine (R00899, EC 3.4.11.1, 3.4.11.2, 3.4.11.23). Catalysed by leucyl aminopeptidase: pepA (E2H98_17585); aminopeptidase N: pepN (E2H98_00955); PepB aminopeptidase: pepB (E2H98_13655).
- Glutathione + L-Amino acid => (5-L-Glutamyl)-L-amino acid + Cys-Gly. Glutathione + L-Amino acid <=> Cys-Gly + (5-L-Glutamyl)-L-amino acid (R01262, EC 2.3.2.2). Catalysed by gamma-glutamyltranspeptidase / glutathione hydrolase: ggt.
- RX + Glutathione => R-S-Glutathione. RX + Glutathione <=> Halide + R-S-Glutathione (R03522, EC 2.5.1.18). Catalysed by glutathione S-transferase: E2H98_02785, E2H98_04020, E2H98_07405, E2H98_15485.
- R-S-Glutathione => R-S-Cysteinylglycine + L-Glutamate. R-S-Glutathione + H2O <=> R-S-Cysteinylglycine + L-Glutamate (R03916, EC 2.3.2.2). Catalysed by gamma-glutamyltranspeptidase / glutathione hydrolase: ggt.
- R-S-Cysteinylglycine => S-Substituted L-cysteine + Glycine. R-S-Cysteinylglycine + H2O <=> S-Substituted L-cysteine + Glycine (R04951, EC 3.4.11.1, 3.4.11.2, 3.4.11.23). Catalysed by leucyl aminopeptidase: pepA; aminopeptidase N: pepN; PepB aminopeptidase: pepB.
- Glutathione => Glutathione disulfide. 2 Glutathione + ROOH <=> Glutathione disulfide + H2O + ROH (R12578, EC 1.11.1.27). Catalysed by glutaredoxin/glutathione-dependent peroxiredoxin: E2H98_12425.
- NADP+ => NADPH. Isocitrate + NADP+ <=> 2-Oxoglutarate + CO2 + NADPH + H+ (R00267, EC 1.1.1.42). Catalysed by isocitrate dehydrogenase: E2H98_01980.
- NADP+ => NADPH. beta-D-Glucose 6-phosphate + NADP+ <=> D-Glucono-1,5-lactone 6-phosphate + NADPH + H+ (R02736, EC 1.1.1.363, 1.1.1.49). Catalysed by glucose-6-phosphate 1-dehydrogenase: zwf (E2H98_01680).
- L-Ornithine => Putrescine. L-Ornithine <=> Putrescine + CO2 (R00670, EC 4.1.1.17). Catalysed by ornithine decarboxylase: E2H98_02135, E2H98_18260.
- Putrescine => Spermidine. S-Adenosylmethioninamine + Putrescine <=> 5'-Methylthioadenosine + Spermidine (R01920, EC 2.5.1.16). Catalysed by spermidine synthase: E2H98_01860, speE (E2H98_14910).
- Cadaverine => Aminopropylcadaverine. S-Adenosylmethioninamine + Cadaverine <=> 5'-Methylthioadenosine + Aminopropylcadaverine (R08359, EC 2.5.1.16). Catalysed by spermidine synthase: E2H98_01860, speE.

Modules complete in this genome
- Glutathione biosynthesis, glutamate => glutathione (M00118)
